Leukotriene B4 biosynthesis in Rhabdornis inornatus

Class: Lipid metabolism. Proteins placed by automatic annotation (unreviewed entries).

Member: leukotriene-A4 hydrolase (EC 3.3.2.6). Genes: Lta4h (RHAINO_R09073, A0A7K9LL61)
  leukotriene A4 + H2O = leukotriene B4 [RHEA:22324]
